MapMan bin: Phytohormone action > cytokinin > perception and signal transduction > signalling pathway activator (CKI1)
Species: Aegilops tauschii
Database: MapMan bin assignment (PLAZA 5.0)
Identifier: 11.4.2.3
Parent bin: Phytohormone action > cytokinin > perception and signal transduction

Genes assigned to this bin (1):
- AET7Gv20371900
